Organism: Gilliamella apicola. Proteins placed by automatic annotation (unreviewed entries).

Sub-pathway: phosphatidylglycerol from CDP-diacylglycerol
Step 2 of 2: phosphatidylglycerophosphatase (EC 3.1.3.27). Genes: DKK70_15245 (A0A2V4DSE4)
  a 1,2-diacyl-sn-glycero-3-phospho-(1'-sn-glycero-3'-phosphate) + H2O = a 1,2-diacyl-sn-glycero-3-phospho-(1'-sn-glycerol) + phosphate [RHEA:33751]

Pathway: phosphatidylglycerol biosynthesis (phospholipid metabolism) in Gilliamella apicola.
